Lipoprotein biosynthesis (N-acyl transfer) in Stappia albiluteola

Class: Protein modification. Proteins placed by automatic annotation (unreviewed entries).

Member: apolipoprotein N-acyltransferase (EC 2.3.1.269). Genes: lnt (H2509_02975, A0A839AAD8)
  N-terminal S-1,2-diacyl-sn-glyceryl-L-cysteinyl-[lipoprotein] + a glycerophospholipid = N-acyl-S-1,2-diacyl-sn-glyceryl-L-cysteinyl-[lipoprotein] + a 2-acyl-sn-glycero-3-phospholipid + H(+) [RHEA:48228]
